Glycolysis in Streptococcus pluranimalium

Class: Carbohydrate degradation. Proteins placed by automatic annotation (unreviewed entries).

Sub-pathway: D-glyceraldehyde 3-phosphate and glycerone phosphate from D-glucose
Step 2 of 4: glucose-6-phosphate isomerase (EC 5.3.1.9). Genes: pgi (C0J00_09975, A0A2L0D746)
  alpha-D-glucose 6-phosphate = beta-D-fructose 6-phosphate [RHEA:11816]
Step 3 of 4: 6-phosphofructokinase (EC 2.7.1.11). Genes: pfkA (C0J00_04685, A0A2L0D435)
  beta-D-fructose 6-phosphate + ATP = beta-D-fructose 1,6-bisphosphate + ADP + H(+) [RHEA:16109]

Sub-pathway: D-glyceraldehyde 3-phosphate from glycerone phosphate
Step 1 of 1: triose-phosphate isomerase (EC 5.3.1.1). Genes: tpiA (C0J00_06930, A0A2L0D595)
  D-glyceraldehyde 3-phosphate = dihydroxyacetone phosphate [RHEA:18585]

Sub-pathway: pyruvate from D-glyceraldehyde 3-phosphate
Step 2 of 5: phosphoglycerate kinase (EC 2.7.2.3). Genes: pgk (C0J00_09205, A0A2L0D5Z8)
  (2R)-3-phosphoglycerate + ATP = (2R)-3-phospho-glyceroyl phosphate + ADP [RHEA:14801]
Step 3 of 5: phosphoglycerate mutase (2,3-diphosphoglycerate-dependent) (EC 5.4.2.11); phosphoglycerate mutase (2,3-diphosphoglycerate-independent) (EC 5.4.2.12). Genes: gpmA (C0J00_07430, A0A2L0D5S7)
  (2R)-2-phosphoglycerate = (2R)-3-phosphoglycerate [RHEA:15901]
Step 4 of 5: phosphopyruvate hydratase (EC 4.2.1.11). Genes: eno (C0J00_03120, A0A2L0D3B9)
  (2R)-2-phosphoglycerate = phosphoenolpyruvate + H2O [RHEA:10164]
Step 5 of 5: pyruvate kinase (EC 2.7.1.40). Genes: pyk (C0J00_04690, A0A2L0D7A5)
  pyruvate + ATP = phosphoenolpyruvate + ADP + H(+) [RHEA:18157]
